Organism: Caenispirillum bisanense. Proteins placed by automatic annotation (unreviewed entries).

Sub-pathway: phenylpyruvate from prephenate
Step 1 of 1: prephenate dehydratase (EC 4.2.1.51). Genes: SAMN05421508_112101 (A0A286GY86)
  prephenate + H(+) = 3-phenylpyruvate + CO2 + H2O [RHEA:21648]

Pathway: L-phenylalanine biosynthesis (amino-acid biosynthesis) in Caenispirillum bisanense.
